L-tryptophan biosynthesis in Amycolatopsis lurida NRRL 2430

Class: Amino-acid biosynthesis. Proteins placed by automatic annotation (unreviewed entries).

Sub-pathway: L-tryptophan from chorismate
Step 1 of 5: anthranilate synthase (EC 4.1.3.27). Genes: trpE (BB31_32190, A0A2P2FKC0)
  chorismate + L-glutamine = anthranilate + pyruvate + L-glutamate + H(+) [RHEA:21732]
Step 2 of 5: anthranilate phosphoribosyltransferase (EC 2.4.2.18). Genes: trpD (BB31_35865, A0A2P2FIE1)
  N-(5-phospho-beta-D-ribosyl)anthranilate + diphosphate = 5-phospho-alpha-D-ribose 1-diphosphate + anthranilate [RHEA:11768]
Step 4 of 5: indole-3-glycerol-phosphate synthase (EC 4.1.1.48). Genes: trpC (BB31_32180, A0A2P2FKC3)
  1-(2-carboxyphenylamino)-1-deoxy-D-ribulose 5-phosphate + H(+) = (1S,2R)-1-C-(indol-3-yl)glycerol 3-phosphate + CO2 + H2O [RHEA:23476]
Step 5 of 5: tryptophan synthase (EC 4.2.1.20). Genes: trpB (BB31_32175, A0A2P2FKB8), trpA (BB31_32170, A0A2P2FKD2), trpB (BB31_19310, A0A2P2FSF7)
  (1S,2R)-1-C-(indol-3-yl)glycerol 3-phosphate + L-serine = D-glyceraldehyde 3-phosphate + L-tryptophan + H2O [RHEA:10532]
